MapMan bin: Cellular respiration > pyruvate oxidation > mitochondrial pyruvate dehydrogenase complex > component E1 heterodimer > subunit alpha
Species: Elaeis guineensis
Database: MapMan bin assignment (PLAZA 5.0)
Identifier: 2.2.1.1.1
Parent bin: Cellular respiration > pyruvate oxidation > mitochondrial pyruvate dehydrogenase complex > component E1 heterodimer

Genes assigned to this bin (3):
- p5.00_sc00037_p0011
- p5.00_sc00005_p0065
- p5.00_sc00019_p0068
